16bestgem Chordaria linearis: propanoate fermentation to 2-methylbutanoate
Organism: Chordaria linearis
3 reactions and 8 genes.

reaction | equation | compartment | EC | gene rule | PMID
1.1.1.178-RXN: (2S,3S)-3-hydroxy-2-methylbutanoyl-CoA:NAD+ oxidoreductase | (2S,3S)-3-hydroxy-2-methylbutanoyl-CoA + NAD+ <-> H+ + NADH + 2-methylacetoacetyl-CoA | cytosol | - | C_linearis_contig39_9686_1 | -
METHYLACETOACETYLCOATHIOL-RXN: Propanoyl-CoA:acetyl-CoA C-acyltransferase | 2-methylacetoacetyl-CoA + CoA <-> propanoyl-CoA + acetyl-CoA | cytosol | - | (C_linearis_contig66_13894_1) or (C_linearis_contig2_4725_1) or (C_linearis_contig4_9946_1) or (C_linearis_contig10_625_1) or (C_linearis_contig11_1278_1) | -
2-METHYLACYL-COA-DEHYDROGENASE-RXN: 2-methylacyl-CoA dehydrogenase | (2S)-2-methylbutanoyl-CoA + an oxidized electron-transfer flavoprotein + H+ <-> (E)-2-methylcrotonoyl-CoA + a reduced electron-transfer flavoprotein | cytosol | - | (C_linearis_contig53_12216_1) or (C_linearis_contig5_11623_1) | -

Genes: C_linearis_contig39_9686_1, C_linearis_contig53_12216_1, C_linearis_contig5_11623_1, C_linearis_contig66_13894_1, C_linearis_contig2_4725_1, C_linearis_contig4_9946_1, C_linearis_contig10_625_1, C_linearis_contig11_1278_1